Pathway: Protein export - Paracoccus albus
KEGG pathway pals03060
Organism: Paracoccus albus (Prokaryotes > Bacteria > Alphaproteobacteria > Paracoccus)
Projected from a reference pathway through KEGG orthologs, so not all of it need apply to this organism.
Only part of this genome's gene assignments is listed here.
Class: Genetic Information Processing > Folding, sorting and degradation

[Genes]
* ffs (PAF20_10250): signal recognition particle 4.5S RNA [K01983]
* secA (PAF20_00670): preprotein translocase subunit SecA [K03070; EC 7.4.2.8]
* secB (PAF20_15130): preprotein translocase subunit SecB [K03071]
* secD (PAF20_02040): preprotein translocase subunit SecD [K03072]
* secE (PAF20_02255): preprotein translocase subunit SecE [K03073]
* secF (PAF20_02045): preprotein translocase subunit SecF [K03074]
* secG (PAF20_01685): preprotein translocase subunit SecG [K03075]
* secY (PAF20_06050): preprotein translocase subunit SecY [K03076]
* lepB (PAF20_16255): signal peptidase I [K03100; EC 3.4.21.89]
* lspA (PAF20_16620): signal peptidase II [K03101; EC 3.4.23.36]
* ffh (PAF20_10275): signal recognition particle subunit SRP54 [K03106; EC 3.6.5.4]
* ftsY (PAF20_05865): fused signal recognition particle receptor [K03110]
* tatB (PAF20_01535): sec-independent protein translocase protein TatB [K03117]
* tatC (PAF20_01540): sec-independent protein translocase protein TatC [K03118]
* yajC (PAF20_02035): preprotein translocase subunit YajC [K03210]
* yidC (PAF20_10110): YidC/Oxa1 family membrane protein insertase [K03217]
